Organism: Corynebacterium jeikeium K411. Proteins placed by automatic annotation (unreviewed entries).

Member: 3-hydroxyacyl-CoA dehydrogenase (EC 1.1.1.35). Genes: fadB1 (jk0159, Q4JXZ6)
  a (3S)-3-hydroxyacyl-CoA + NAD(+) = a 3-oxoacyl-CoA + NADH + H(+) [RHEA:22432]

Pathway: fatty acid beta-oxidation (lipid metabolism) in Corynebacterium jeikeium K411.
